Pathway: Sphingolipid metabolism - Frondihabitans sucicola
KEGG pathway fsb00600
Organism: Frondihabitans sucicola (Prokaryotes > Bacteria > Actinomycetota > Frondihabitans)
The steps and any description are KEGG's general ones. This genome's genes are matched to them by orthology.
Class: Metabolism > Lipid metabolism

[Reactions]
- Digalactosylceramide => Galactosylceramide. Digalactosylceramide + H2O <=> Galactosylceramide + D-Galactose (R04019, EC 3.2.1.22). Catalysed by alpha-galactosidase: galA (GCM10025867_20200); alpha-galactosidase: GCM10025867_00460, GCM10025867_45190.
- Lactosylceramide => Glucosylceramide. Lactosylceramide + H2O <=> Glucosylceramide + D-Galactose (R03355, EC 3.2.1.23). Catalysed by beta-galactosidase: lacZ (GCM10025867_44520).
- Gangliotriaosylceramide-II3 sulfate => Lactosylceramide sulfate. Gangliotriaosylceramide-II3 sulfate + H2O <=> Lactosylceramide sulfate + N-Acetyl-D-galactosamine (R12963, EC 3.2.1.52). Catalysed by hexosaminidase: GCM10025867_14200.
- GM4 => Galactosylceramide. Galactosylceramide + N-Acetylneuraminate <=> GM4 + H2O (R04018, EC 3.2.1.18). Catalysed by sialidase-1: GCM10025867_16110.
- Globoside => alpha-D-Galactosyl-(1->4)-beta-D-galactosyl-(1->4)-beta-D-glucosyl-(1<->1)-ceramide. alpha-D-Galactosyl-(1->4)-beta-D-galactosyl-(1->4)-beta-D-glucosyl-(1<->1)-ceramide + N-Acetyl-D-galactosamine <=> Globoside + H2O (R04184, EC 3.2.1.52). Catalysed by hexosaminidase: GCM10025867_14200.
- alpha-D-Galactosyl-(1->4)-beta-D-galactosyl-(1->4)-beta-D-glucosyl-(1<->1)-ceramide => Lactosylceramide. alpha-D-Galactosyl-(1->4)-beta-D-galactosyl-(1->4)-beta-D-glucosyl-(1<->1)-ceramide + H2O <=> D-Galactose + Lactosylceramide (R03618, EC 3.2.1.22). Catalysed by alpha-galactosidase: galA; alpha-galactosidase: GCM10025867_00460, GCM10025867_45190.
- N-Acetyl-D-galactosaminyl-(N-acetylneuraminyl)-D-galactosyl-D-glucosylceramide => GM3. N-Acetyl-D-galactosaminyl-(N-acetylneuraminyl)-D-galactosyl-D-glucosylceramide + H2O <=> GM3 + N-Acetyl-D-galactosamine (R04586, EC 3.2.1.52). Catalysed by hexosaminidase: GCM10025867_14200.
- GM3 => Lactosylceramide. Lactosylceramide + N-Acetylneuraminate <=> GM3 + H2O (R03491, EC 3.2.1.18). Catalysed by sialidase-1: GCM10025867_16110.
- GA2 => Lactosylceramide. GA2 + H2O <=> Lactosylceramide + N-Acetyl-D-galactosamine (R03492, EC 3.2.1.52). Catalysed by hexosaminidase: GCM10025867_14200.
